Phytohormone action > abscisic acid > transport
Beta vulgaris subsp. vulgaris, MapMan bin assignment (MapMan store resource 534)

Identifier: 11.1.4
Parent bin: Phytohormone action > abscisic acid
Child terms with annotated genes: Phytohormone action > abscisic acid > transport > abscisic acid transporter (AIT) (2)

Phytohormone action > abscisic acid > transport > abscisic acid transporter (AIT) (2):
bv5_115190_kyfn, bv6_154680_jyzp
